Biosynthesis of unsaturated fatty acids in Chlorella ohadii
Subsystem of Chlorella Ohadii GEM (fayazsoleymani/c_ohadii_GEM), a genome-scale metabolic model of Chlorella ohadii. It holds 5 reactions and 10 genes.
The model file names no subsystems; reactions are grouped by the subsystem or pathway that their identifiers have in BiGG, VMH, KEGG or MetaCyc, so a group may be only a fragment of its pathway.

1. stearoyl-[acyl-carrier protein],reduced-ferredoxin:oxygen oxidoreductase (9,10 cis-dehydrogenating) (R03370)
   2 Reduced ferredoxin + oxygen + 2 H+ + Stearoyl-ACPs → 2 Oxidized ferredoxin + Oleoyl-[acyl-carrier protein] + 2 H2O  (cytoplasm)
   Genes: KAI7835365.1 and KAI7842369.1

2. (6Z,9Z,12Z,15Z,18Z,21Z)-tetracosahexaenoyl-CoA:oxygen 2-oxidoreductase (R07934)
   (6Z,9Z,12Z,15Z,18Z,21Z)-Tetracosahexaenoyl-CoA + oxygen → (2E,6Z,9Z,12Z,15Z,18Z,21Z)-Tetracosaheptaenoyl-CoA + hydrogen peroxide  (peroxisome)
   Genes: KAI7838260.1 and KAI7838456.1 and KAI7839891.1 and KAI7841362.1

3. (6Z,9Z,12Z,15Z,18Z)-tetracosapentaenoyl-CoA:oxygen 2-oxidoreductase (R07950)
   (6Z,9Z,12Z,15Z,18Z)-Tetracosapentaenoyl-CoA + oxygen → (2E,6Z,9Z,12Z,15Z,18Z)-Tetracosahexaenoyl-CoA + hydrogen peroxide  (peroxisome)
   Genes: KAI7838260.1 and KAI7838456.1 and KAI7839891.1 and KAI7841362.1

4. oleoyl-CoA,ferrocytochrome-b5:oxygen oxidoreductase (12,13 cis-dehydrogenating) (arm_R11043)
   2 H+ [thylakoidPlastid] + oxygen [thylakoidPlastid] + oleoyl-CoA [thylakoidPlastid] + 2 Ferrocytochrome b5 [thylakoidPlastid] → pmet_R11043 [0]
   Genes: KAI7844594.1 or KAI7841385.1

5. palmitoyl-CoA,ferrocytochrome-b5:oxygen oxidoreductase (9,10-dehydrogenating) (R12173)
   2 H+ + oxygen + 2 Ferrocytochrome b5 + palmitoyl-CoA → Palmitoleoyl-CoA + 2 H2O + 2 Ferricytochrome b5  (thylakoidPlastid)
   Genes: KAI7845853.1 or KAI7836294.1

Genes: KAI7835365.1, KAI7842369.1, KAI7838260.1, KAI7838456.1, KAI7839891.1, KAI7841362.1, KAI7844594.1, KAI7841385.1, KAI7845853.1, KAI7836294.1